Organism: Manihot esculenta
Source: MapMan bin assignment (MapMan store resource 540)

Genes assigned to this bin (5):
- LOC110602418 (60S ribosomal protein L19-1)
- LOC110610436 (60S ribosomal protein L19-3)
- LOC110612850 (60S ribosomal protein L19-3)
- LOC110616032 (60S ribosomal protein L19-3)
- LOC110616635 (60S ribosomal protein L19-1)

MapMan bin: Protein biosynthesis > ribosome biogenesis > large ribosomal subunit (LSU) > LSU proteome > component eL19
Identifier: 17.1.2.1.20
Parent bin: Protein biosynthesis > ribosome biogenesis > large ribosomal subunit (LSU) > LSU proteome
